Gut microbiome atlas model msp_1253: Nicotinate and nicotinamide metabolism
Organism: unclassified Clostridiales 2 (metagenomic species pangenome msp_1253)
11 reactions.
The model file names no subsystems; reactions are grouped by the subsystem or pathway that their identifiers have in BiGG, VMH, KEGG or MetaCyc, so a group may be only a fragment of its pathway.

- ATP + Nicotinamide ribonucleotide <-> NAD + PPi in the cytosol. ATP:nicotinamide-nucleotide adenylyltransferase (EC 2.7.7.1, 2.7.7.18), no gene assigned.
- PPi + Nicotinate ribonucleotide <-> H+ + PRPP + Niacin in the cytosol. Nicotinate D-ribonucleotide:pyrophosphate phosphoribosyltransferase (EC 2.4.2.11), no gene assigned.
- Phosphate + Nicotinate D-ribonucleoside <-> Niacin + Ribose 1-phosphate in the cytosol. Nicotinate D-ribonucleoside:orthophosphate ribosyltransferase (EC 2.4.2.1), no gene assigned.
- Phosphate + N-Ribosylnicotinamide <-> Nicotinamide + Ribose 1-phosphate in the cytosol. N-Ribosylnicotinamide:orthophosphate ribosyltransferase (EC 2.4.2.1), no gene assigned.
- H2O + Nicotinamide ribonucleotide -> Phosphate + H+ + N-Ribosylnicotinamide in the cytosol. Nicotinamide ribonucleotide phosphohydrolase (EC 3.1.3.5), no gene assigned.
- H2O + N-Ribosylnicotinamide -> H+ + D-Ribose + Nicotinamide in the cytosol. N-Ribosylnicotinamide ribohydrolase (EC 3.2.2.1), no gene assigned.
- ATP + Nicotinate ribonucleotide <-> PPi + Deamido-NAD in the cytosol. ATP:nicotinamide-nucleotide adenylyltransferase (EC 2.7.7.1, 2.7.7.18), no gene assigned.
- H2O + ATP + L-Glutamine + Deamido-NAD -> NAD + PPi + AMP + L-Glutamate in the cytosol. Deamido-NAD+:L-glutamine amido-ligase (AMP-forming) (EC 6.3.5.1), no gene assigned.
- H2O + Nicotinate ribonucleotide -> Phosphate + H+ + Nicotinate D-ribonucleoside in the cytosol. Nicotinate D-ribonucleotide phosphohydrolase (EC 3.1.3.5), no gene assigned.
- NADP + L-Aspartate -> NADPH + 2 H+ + Iminoaspartate in the cytosol. L-aspartate:NADP+ oxidoreductase (deaminating) (EC 1.4.1.21), no gene assigned.
- NAD + L-Aspartate -> NADH + 2 H+ + Iminoaspartate in the cytosol. L-aspartate:NAD+ oxidoreductase (deaminating) (EC 1.4.1.21), no gene assigned.